Cysteine and methionine metabolism - Corynebacterium geronticis
KEGG pathway cgk00270
Organism: Corynebacterium geronticis (Prokaryotes > Bacteria > Actinomycetota > Corynebacterium)
Genes are placed on KEGG's reference pathway by orthology. The organism may not use every step.
Class: Metabolism > Amino acid metabolism

Cysteine and methionine are sulfur-containing amino acids. Cysteine is synthesized from serine through different pathways in different organism groups. In bacteria and plants, cysteine is converted from serine (via acetylserine) by transfer of hydrogen sulfide. In animals, methionine-derived homocysteine is used as sulfur source and its condensation product with serine (cystathionine) is converted to cysteine. Cysteine is metabolized to pyruvate in multiple routes. Methionine is an essential amino acid, which animals cannot synthesize. In bacteria and plants, methionine is synthesized from aspartate. S-Adenosylmethionine (SAM), synthesized from methionine and ATP, is a methyl group donor in many important transfer reactions including DNA methylation for regulation of gene expression. SAM may also be used to regenerate methionine in the methionine salvage pathway.

[Methionine biosynthesis, aspartate => homoserine => methionine (module M00017, complete in this genome)]
1. L-Aspartate => 4-Phospho-L-aspartate. ATP + L-Aspartate <=> ADP + 4-Phospho-L-aspartate (R00480, EC 2.7.2.4). Catalysed by aspartate kinase: lysC (CGERO_10170).
2. 4-Phospho-L-aspartate => L-Aspartate 4-semialdehyde. L-Aspartate 4-semialdehyde + Orthophosphate + NADP+ <=> 4-Phospho-L-aspartate + NADPH + H+ (R02291, EC 1.2.1.11). Catalysed by aspartate-semialdehyde dehydrogenase: asd (CGERO_10165).
3. L-Aspartate 4-semialdehyde <=> L-Homoserine. L-Homoserine + NAD+ <=> L-Aspartate 4-semialdehyde + NADH + H+ (R01773, EC 1.1.1.3). Catalysed by homoserine dehydrogenase: hom (CGERO_04490). Alternatively: L-Homoserine + NADP+ <=> L-Aspartate 4-semialdehyde + NADPH + H+ (R01775, EC 1.1.1.3). Catalysed by homoserine dehydrogenase: hom.
4. L-Homoserine <=> O-Succinyl-L-homoserine. Succinyl-CoA + L-Homoserine <=> CoA + O-Succinyl-L-homoserine (R01777, EC 2.3.1.46). Catalysed by homoserine O-acetyltransferase/O-succinyltransferase: metX (CGERO_02410).
5. O-Succinyl-L-homoserine => L-Cystathionine. O-Succinyl-L-homoserine + L-Cysteine <=> L-Cystathionine + Succinate (R03260, EC 2.5.1.48). Catalysed by cystathionine gamma-synthase: metB (CGERO_08340).
6. From the product of step 3: L-Homoserine => O-Phospho-L-homoserine. ATP + L-Homoserine <=> ADP + O-Phospho-L-homoserine (R01771, EC 2.7.1.39). Catalysed by homoserine kinase: thrB (CGERO_04495).
7. O-Phospho-L-homoserine => L-Cystathionine. Reaction R13363. No gene is listed for this step.
8. L-Cystathionine => L-Homocysteine. L-Cystathionine + H2O <=> L-Homocysteine + Ammonia + Pyruvate (R01286, EC 4.4.1.13). Catalysed by cysteine-S-conjugate beta-lyase: patB (CGERO_08030).
9. L-Homocysteine => L-Methionine. 5-Methyltetrahydrofolate + L-Homocysteine <=> Tetrahydrofolate + L-Methionine (R00946, EC 2.1.1.13). Catalysed by 5-methyltetrahydrofolate--homocysteine methyltransferase: metH (CGERO_05615).

[Cysteine biosynthesis, serine => cysteine (module M00021, complete in this genome)]
1. L-Serine <=> O-Acetyl-L-serine. L-Serine + Acetyl-CoA <=> O-Acetyl-L-serine + CoA (R00586, EC 2.3.1.30). Catalysed by serine O-acetyltransferase: cysE (CGERO_02155).
2. O-Acetyl-L-serine + Hydrogen sulfide => L-Cysteine. O-Acetyl-L-serine + Hydrogen sulfide <=> L-Cysteine + Acetate (R00897, EC 2.5.1.47). Catalysed by cysteine synthase: cysK1 (CGERO_02160).

[Methionine degradation (module M00035, partly present)]
1. L-Methionine => S-Adenosyl-L-methionine. Orthophosphate + Diphosphate + S-Adenosyl-L-methionine <=> ATP + L-Methionine + H2O (R00177, EC 2.5.1.6). Catalysed by S-adenosylmethionine synthetase: metK (CGERO_05980).
2. S-Adenosyl-L-methionine => S-Adenosyl-L-homocysteine. S-Adenosyl-L-methionine + DNA cytosine <=> S-Adenosyl-L-homocysteine + 5-Methylcytosine in DNA (R04858, EC 2.1.1.37). Catalysed by DNA (cytosine-5)-methyltransferase 1: aplIM (CGERO_09565).
3. S-Adenosyl-L-homocysteine => L-Homocysteine. S-Adenosyl-L-homocysteine + H2O <=> Adenosine + L-Homocysteine (R00192, EC 3.13.2.1). Catalysed by adenosylhomocysteinase: ahcY (CGERO_02715).
4. L-Serine + L-Homocysteine => L-Cystathionine. Reaction R01290. No gene is listed for this step.

[Further reactions]
5'-Methylthioadenosine => S-Methyl-5-thio-D-ribose 1-phosphate. 5'-Methylthioadenosine + Orthophosphate <=> Adenine + S-Methyl-5-thio-D-ribose 1-phosphate (R01402, EC 2.4.2.28). Catalysed by purine-nucleoside/S-methyl-5'-thioadenosine phosphorylase / adenosine deaminase: yfiH (CGERO_07315).
Methanethiol => L-Methionine. O-Acetyl-L-homoserine + Methanethiol <=> L-Methionine + Acetate (R00651, EC 2.5.1.49). Catalysed by O-acetylhomoserine (thiol)-lyase: metZ (CGERO_02420).
L-Homoserine => O-Acetyl-L-homoserine. Acetyl-CoA + L-Homoserine <=> CoA + O-Acetyl-L-homoserine (R01776, EC 2.3.1.31). Catalysed by homoserine O-acetyltransferase/O-succinyltransferase: metX.
O-Acetyl-L-homoserine => L-Homocysteine. O-Acetyl-L-homoserine + Hydrogen sulfide <=> L-Homocysteine + Acetate (R01287, EC 2.5.1.49). Catalysed by O-acetylhomoserine (thiol)-lyase: metZ.
O-Acetyl-L-homoserine => L-Homocysteine. O-Acetyl-L-homoserine + Thiosulfate + Thioredoxin + H+ <=> L-Homocysteine + Sulfite + Thioredoxin disulfide + Acetate (R02026). Catalysed by cystathionine gamma-synthase: metB; O-acetylhomoserine (thiol)-lyase: metZ.
O-Acetyl-L-homoserine => L-Cystathionine. O-Acetyl-L-homoserine + L-Cysteine <=> L-Cystathionine + Acetate (R03217, EC 2.5.1.48). Catalysed by cystathionine gamma-synthase: metB.
O-Succinyl-L-homoserine => 2-Oxobutanoate. O-Succinyl-L-homoserine + H2O <=> 2-Oxobutanoate + Succinate + Ammonia (R00999, EC 2.5.1.48). Catalysed by cystathionine gamma-synthase: metB.
2-Oxobutanoate <=> (S)-2-Aminobutanoate. (S)-2-Aminobutanoate + 2-Oxoglutarate <=> 2-Oxobutanoate + L-Glutamate (R10991, EC 2.6.1.42). Catalysed by branched-chain amino acid aminotransferase: ilvE (CGERO_07530).
O-Succinyl-L-homoserine => L-Homocysteine. O-Succinyl-L-homoserine + Hydrogen sulfide <=> L-Homocysteine + Succinate (R01288, EC 2.5.1.48). Catalysed by cystathionine gamma-synthase: metB.
L-Cysteine <=> Pyruvate. L-Cysteine + H2O <=> Hydrogen sulfide + Pyruvate + Ammonia (R00782, EC 4.4.1.13). Catalysed by cysteine-S-conjugate beta-lyase: patB.
Mercaptopyruvate => 3-Mercaptolactate. 3-Mercaptolactate + NAD+ <=> Mercaptopyruvate + NADH + H+ (R03104, EC 1.1.1.27). Catalysed by L-lactate dehydrogenase: ldhA (CGERO_00785), ldh (CGERO_09555).
Mercaptopyruvate => Pyruvate. Mercaptopyruvate + Thioredoxin <=> Hydrogen sulfide + Pyruvate + Thioredoxin disulfide (R03105, EC 2.8.1.2). Catalysed by thiosulfate/3-mercaptopyruvate sulfurtransferase: sseA1 (CGERO_01325), sseA2 (CGERO_02545).
L-Cystine => Thiocysteine. L-Cystine + H2O <=> Pyruvate + Ammonia + Thiocysteine (R02408, EC 4.4.1.13). Catalysed by cysteine-S-conjugate beta-lyase: patB.
L-Serine => Dehydroalanine. L-Serine <=> Dehydroalanine + H2O (R00590, EC 4.3.1.17). Catalysed by L-serine dehydratase: sdaB (CGERO_06135).
O-Phospho-L-serine <=> 3-Phosphonooxypyruvate. O-Phospho-L-serine + 2-Oxoglutarate <=> 3-Phosphonooxypyruvate + L-Glutamate (R04173, EC 2.6.1.52). Catalysed by phosphoserine aminotransferase: serC (CGERO_03265).
3-Phosphonooxypyruvate <=> 3-Phospho-D-glycerate. 3-Phospho-D-glycerate + NAD+ <=> 3-Phosphonooxypyruvate + NADH + H+ (R01513, EC 1.1.1.95). Catalysed by D-3-phosphoglycerate dehydrogenase / 2-oxoglutarate reductase: serA (CGERO_04875).
O-Phospho-L-serine => L-Cysteine. O-Phospho-L-serine + Hydrogen sulfide <=> L-Cysteine + Orthophosphate (R07274, EC 2.5.1.47). Catalysed by cysteine synthase: cysK1.
(2R)-3-Sulfolactate <=> 3-Sulfopyruvate. (2R)-3-Sulfolactate + NAD+ <=> 3-Sulfopyruvate + NADH + H+ (R07136, EC 1.1.1.37). Catalysed by malate dehydrogenase: mdh (CGERO_08275).

[Compounds on the reference map, across all species]
S-Adenosyl-L-methionine; S-Adenosyl-L-homocysteine; Pyruvate; L-Alanine; L-Aspartate; Glutathione; Sulfate; L-Serine; L-Methionine; Sulfite; L-Cysteine; 2-Oxobutanoate; L-Homocysteine; 5'-Methylthioadenosine; 3-Phospho-D-glycerate; L-Homoserine; Hydrogen sulfide; Methanethiol; L-Aspartate 4-semialdehyde; L-Cystine; L-Cysteate; 3-Sulfino-L-alanine; D-Cysteine; Mercaptopyruvate; O-Acetyl-L-serine; O-Phospho-L-serine; O-Acetyl-L-homoserine; O-Succinyl-L-homoserine; S-Adenosylmethioninamine; 4-Methylthio-2-oxobutanoic acid; 1-Aminocyclopropane-1-carboxylate; L-Homocystine; Thiocysteine; Dehydroalanine; L-Cystathionine; (S)-2-Aminobutanoate; L-Methionine S-oxide; 4-Phospho-L-aspartate; 5-Methylthio-D-ribose; N-Formylmethionine; 3-Phosphonooxypyruvate; S-Inosyl-L-homocysteine; S-Ribosyl-L-homocysteine; S-Methyl-5-thio-D-ribose 1-phosphate; S-Methyl-5-thio-D-ribulose 1-phosphate; Nicotianamine; Aminoacyl-L-methionine; S-Glutathionyl-L-cysteine; 3-Sulfinylpyruvate; 3-Sulfopyruvate; 3-Mercaptolactate; S-Sulfo-L-cysteine; Ethylene; 3-(Methylthio)propanoate; Sulfur dioxide; 1-Deoxy-D-xylulose 5-phosphate; HSO3-; (S)-3-Sulfolactate; (2R)-3-Sulfolactate; 1,2-Dihydroxy-5-(methylthio)pent-1-en-3-one; 2,3-Diketo-5-methylthiopentyl-1-phosphate; 2-Hydroxy-3-keto-5-methylthiopentenyl-1-phosphate; N-Acyl-L-homoserine lactone; 5'-S-Methyl-5'-thioinosine; gamma-L-Glutamyl-L-2-aminobutyrate; Ophthalmate; S-Methyl-1-thio-D-xylulose 5-phosphate

[Modules complete in this genome]
Cysteine biosynthesis, serine => cysteine (M00021)
Methionine biosynthesis, aspartate => homoserine => methionine (M00017)

[Related pathways]
Glycolysis / Gluconeogenesis; Alanine, aspartate and glutamate metabolism; Glycine, serine and threonine metabolism; Valine, leucine and isoleucine biosynthesis; Taurine and hypotaurine metabolism; Glutathione metabolism; Pyruvate metabolism; Propanoate metabolism; Pantothenate and CoA biosynthesis; Terpenoid backbone biosynthesis; Sulfur metabolism
